Megavirus courdo7
=================

Carbohydrate-active enzymes of this genome, by CAZy family (locus or protein name [GenBank protein]).
Taxonomy ID: 1128135
Lineage: Viruses; Varidnaviria; Bamfordvirae; Nucleocytoviricota; Megaviricetes; Imitervirales; Orthomivirineae; Mimiviridae; Megamimivirinae; Megavirus; unclassified Megavirus
GlycosylTransferases (GT) in 8 proteins

GT2+GT2 (1): c7_L635 [AEX61698.1]
GT8 (2): c7_R283 (fragment) [AEX61349.1]; c7_R284 (fragment) [AEX61350.1]
GT25 (1): c7_L364 [AEX61430.1]
GT32 (1): c7_R613 (fragment) [AEX61676.1]
GTnc (2): c7_L326 (fragment) [AEX61392.1]; c7_R275 [AEX61341.1]
GTnc+GTnc (1): c7_L327 (fragment) [AEX61393.1]